MapMan bin: Lipid metabolism > lipid trafficking > endoplasmic reticulum-plastid lipid transfer > phospholipid transverse translocation > phospholipid scramblase
Species: Chenopodium quinoa
Database: MapMan bin assignment (MapMan store resource 546)
Identifier: 5.7.3.1.2
Parent bin: Lipid metabolism > lipid trafficking > endoplasmic reticulum-plastid lipid transfer > phospholipid transverse translocation

Genes assigned to this bin (2):
- aur62005914-ra
- aur62028151-ra
